Autophagy - yeast - Sclerotinia sclerotiorum
KEGG pathway ssl04138
Organism: Sclerotinia sclerotiorum (Eukaryotes > Fungi > Ascomycetes > Leotiomycetes)
The steps and any description are KEGG's general ones. This genome's genes are matched to them by orthology.
Class: Cellular Processes > Transport and catabolism

Autophagy is a non-selective and bulk intracellular degradation system of eukaryotic cells and is highly conserved from yeast to human. In this process, the double-membrane vesicle, known as autophagosome, is formed and sequesters organelles or portions of cytosol. The autophagosome is subsequently fused with the vacuole for breakdown by resident hydrolases, and the resulting metabolites are delivered for reuse. In yeast, nutrient withdrawal is the primary stimulus that induces autophagy. Autophagy plays a central role in normal development and cell homeostasis of yeast.

Interactions and regulation (reference wiring, genes placed by orthology)
* Key: -> activation, -| inhibition, => induced expression, =| repressed expression, --- binding, -+- dissociation, ..> indirect effect, -/- lost interaction, ... state change.
* SS1G_02120 [KRAS]/SS1G_03860 [KRAS]/SS1G_13801 [KRAS] -> SS1G_03171 [PKA]/SS1G_13577 [PKA]
* SS1G_03171 [PKA]/SS1G_13577 [PKA] -| SS1G_11231 [ULK2]; SS1G_13492 [ATG13] (phosphorylation, indirect effect)
* SS1G_13492 [ATG13] -> SS1G_07955 [ATG9]; SS1G_11231 [ULK2]; SS1G_06363 [ATG17]
* SS1G_11231 [ULK2] -> SS1G_07955 [ATG9]; SS1G_00880 [ATG2] (phosphorylation)
* SS1G_00880 [ATG2] -> SS1G_07955 [ATG9]; SS1G_09586 [WIPI1_2]
* SS1G_07955 [ATG9] --- SS1G_10062 [ATG27]; SS1G_01192 [ATG11]
* SS1G_07955 [ATG9] -> SS1G_09586 [WIPI1_2]
* SS1G_06363 [ATG17] -> SS1G_07955 [ATG9]
* SS1G_09434 [RAPTOR] --- SS1G_12947 [MTOR]
* SS1G_10834 [MLST8] --- SS1G_12947 [MTOR]
* the complex of SS1G_11231 [ULK2] + SS1G_10426 [SNF1] + SS1G_10932 [SAK1] -> SS1G_10426 [SNF1] (phosphorylation)
* SS1G_10426 [SNF1] -> SS1G_11231 [ULK2] (indirect effect)
* SS1G_01074 [ACTR2] group (SS1G_01074 [ACTR2], SS1G_13423 [ACTR3], SS1G_05971 [ARPC5], SS1G_05178 [ARPC4], SS1G_01836 [ARPC3], SS1G_04510 [ARPC1A_B], SS1G_03094 [ARPC2]) -> SS1G_01192 [ATG11]
* SS1G_11388 [SPT]/SS1G_12022 [SPT] -| the complex of SS1G_09434 [RAPTOR] + SS1G_12947 [MTOR] + SS1G_10834 [MLST8]
* the complex of SS1G_09434 [RAPTOR] + SS1G_12947 [MTOR] + SS1G_10834 [MLST8] -> SS1G_01124 [SCH9] (phosphorylation)
* the complex of SS1G_09434 [RAPTOR] + SS1G_12947 [MTOR] + SS1G_10834 [MLST8] -| SS1G_13492 [ATG13] (phosphorylation)
* SS1G_01124 [SCH9] -| SS1G_05445 [MAPK7]; SS1G_08085 [RIM15]
* SS1G_05445 [MAPK7] -| SS1G_03171 [PKA]/SS1G_13577 [PKA] (phosphorylation)
* the complex of SS1G_00622 [EIF2AK4] + SS1G_13048 [EIF2S1] + SS1G_09434 [RAPTOR] + SS1G_12947 [MTOR] + SS1G_10834 [MLST8] -| SS1G_00622 [EIF2AK4] (phosphorylation)
* SS1G_00622 [EIF2AK4] -> SS1G_13048 [EIF2S1] (phosphorylation)
* the complex of SS1G_13748 [IGBP1] + SS1G_09434 [RAPTOR] + SS1G_12947 [MTOR] + SS1G_10834 [MLST8] + SS1G_08489 [PPP2C] -> SS1G_13748 [IGBP1] (phosphorylation)
* SS1G_13748 [IGBP1] -> SS1G_08489 [PPP2C]
* SS1G_08489 [PPP2C] -| SS1G_11231 [ULK2] (dephosphorylation, indirect effect)
* SS1G_08654 [TIPRL] -| SS1G_13748 [IGBP1]
* SS1G_12254 [BECN] --- SS1G_11324 [PIK3C3]
* SS1G_11324 [PIK3C3] -> 1-Phosphatidyl-D-myo-inositol (phosphorylation)
* SS1G_08574 [PIK3R4] -> SS1G_11324 [PIK3C3]
* SS1G_07121 [MTMR6_7_8] -> 1-Phosphatidyl-1D-myo-inositol 3-phosphate (dephosphorylation)
* 1-Phosphatidyl-1D-myo-inositol 3-phosphate -> SS1G_09586 [WIPI1_2]
* SS1G_02469 [IP6K] -| 1-Phosphatidyl-1D-myo-inositol 3-phosphate (indirect effect)
* SS1G_05017 [ATG7] -> SS1G_02277 [ATG12]; SS1G_01602 [GABARAP]
* SS1G_05459 [ATG5] --- SS1G_02277 [ATG12]
* the complex of SS1G_02277 [ATG12] + SS1G_05459 [ATG5] -> SS1G_01602 [GABARAP] (indirect effect)
* the complex of SS1G_02277 [ATG12] + SS1G_05459 [ATG5] -> SS1G_11342 [ATG3]
* SS1G_11342 [ATG3] -> SS1G_01602 [GABARAP]
* SS1G_10962 [ATG4] -> SS1G_01602 [GABARAP]
* SS1G_10962 [ATG4] -| the complex of Phosphatidylethanolamine + SS1G_01602 [GABARAP]

Genes
* SS1G_02120: hypothetical protein [K07827]
* SS1G_03860: hypothetical protein [K07827]
* SS1G_13801: hypothetical protein [K07827]
* SS1G_03171: hypothetical protein [K04345; EC 2.7.11.11]
* SS1G_13577: conserved hypothetical protein [K04345; EC 2.7.11.11]
* SS1G_10932: hypothetical protein [K21157; EC 2.7.11.1]
* SS1G_10426: hypothetical protein [K12761; EC 2.7.11.1]
* SS1G_11231: conserved hypothetical protein [K08269; EC 2.7.11.1]
* SS1G_13492: hypothetical protein [K08331]
* SS1G_06363: hypothetical protein [K08329]
* SS1G_07955: hypothetical protein [K17907]
* SS1G_00880: hypothetical protein [K17906]
* SS1G_09586: hypothetical protein [K17908]
* SS1G_10062: hypothetical protein [K21141]
* SS1G_01192: hypothetical protein [K08330]
* SS1G_01074: actin-like protein 2 [K17260]
* SS1G_13423: conserved hypothetical protein [K18584]
* SS1G_04510: conserved hypothetical protein [K05757]
* SS1G_03094: conserved hypothetical protein [K05758]
* SS1G_01836: hypothetical protein [K05756]
* SS1G_05178: conserved hypothetical protein [K05755]
* SS1G_05971: hypothetical protein [K05754]
* SS1G_01124: hypothetical protein [K19800; EC 2.7.11.1]
* SS1G_05445: hypothetical protein [K04464; EC 2.7.11.24]
* SS1G_11388: hypothetical protein [K00654; EC 2.3.1.50]
* SS1G_12022: hypothetical protein [K00654; EC 2.3.1.50]
* SS1G_09434: hypothetical protein [K07204]
* SS1G_12947: hypothetical protein [K07203; EC 2.7.11.1]
* SS1G_10834: conserved hypothetical protein [K08266]
* SS1G_13748: hypothetical protein [K17606]
* SS1G_08489: serine/threonine protein phosphatase PP2A catalytic subunit [K04382; EC 3.1.3.16]
* SS1G_08654: hypothetical protein [K17607]
* SS1G_08085: conserved hypothetical protein [K12767; EC 2.7.11.36]
* SS1G_00622: hypothetical protein [K16196; EC 2.7.11.1]
* SS1G_13048: hypothetical protein [K03237]
* SS1G_07226: negative regulator of the PHO system [K06655; EC 2.7.11.22]
* SS1G_05258: hypothetical protein [K21197]
* SS1G_01602: hypothetical protein [K08341]
* SS1G_12254: hypothetical protein [K08334]
* SS1G_08574: hypothetical protein [K08333; EC 2.7.11.1]
* SS1G_11324: hypothetical protein [K00914; EC 2.7.1.137]
* SS1G_02469: hypothetical protein [K07756; EC 2.7.4.21]
* SS1G_07121: hypothetical protein [K18083; EC 3.1.3.64, 3.1.3.95]
* SS1G_02277: hypothetical protein [K08336]
* SS1G_05017: hypothetical protein [K08337]
* SS1G_05459: hypothetical protein [K08339]
* SS1G_11342: hypothetical protein [K08343]
* SS1G_10962: hypothetical protein [K08342; EC 3.4.22.-]
* SS1G_07165: hypothetical protein [K08502]
* SS1G_14360: hypothetical protein [K08493]
* SS1G_13070: hypothetical protein [K08516]
* SS1G_12225: hypothetical protein [K06027; EC 3.6.4.6]
* SS1G_05321: hypothetical protein [K15296]
* SS1G_03128: hypothetical protein [K07897; EC 3.6.5.2]
* SS1G_02970: hypothetical protein [K20195]
* SS1G_13462: hypothetical protein [K20179]
* SS1G_00520: hypothetical protein [K20180]
* SS1G_00608: hypothetical protein [K20181]
* SS1G_10000: hypothetical protein [K20182]
* SS1G_07013: hypothetical protein [K20177]
* SS1G_06004: hypothetical protein [K20178]
* SS1G_08189: hypothetical protein [K20183]
* SS1G_12002: hypothetical protein [K20184]
* SS1G_00425: hypothetical protein [K12479]
* SS1G_03576: hypothetical protein [K01381; EC 3.4.23.25]
* SS1G_11366: hypothetical protein [K01381; EC 3.4.23.25]
* SS1G_11818: hypothetical protein [K01381; EC 3.4.23.25]
* SS1G_03282: serine protease [K01336; EC 3.4.21.48, 3.4.21.-]
* SS1G_12605: hypothetical protein [K01336; EC 3.4.21.48, 3.4.21.-]
* SS1G_00233: hypothetical protein [K17900; EC 3.1.1.3]
* SS1G_03160: hypothetical protein [K17900; EC 3.1.1.3]
* SS1G_01309: hypothetical protein [K06902]
* SS1G_10007: hypothetical protein [K06902]
* SS1G_06110: hypothetical protein [K14209]

Compounds on the reference map, across all species
Phosphatidylethanolamine; 1-Phosphatidyl-D-myo-inositol; 1-Phosphatidyl-1D-myo-inositol 3-phosphate
